Organism: Tolypocladium ophioglossoides CBS 100239. Proteins placed by automatic annotation (unreviewed entries).

Sub-pathway: L-threonine from L-aspartate
Step 3 of 5: homoserine dehydrogenase (EC 1.1.1.3). Genes: TOPH_08938 (A0A0L0MX54)
  L-homoserine + NADP(+) = L-aspartate 4-semialdehyde + NADPH + H(+) [RHEA:15761]
Step 4 of 5: homoserine kinase (EC 2.7.1.39). Genes: TOPH_09024 (A0A0L0MWX3)
  L-homoserine + ATP = O-phospho-L-homoserine + ADP + H(+) [RHEA:13985]
Step 5 of 5: threonine synthase (EC 4.2.3.1). Genes: TOPH_01264 (A0A0L0NIX6)
  O-phospho-L-homoserine + H2O = L-threonine + phosphate [RHEA:10840]

Pathway: L-threonine biosynthesis (amino-acid biosynthesis) in Tolypocladium ophioglossoides CBS 100239.
